Bacterial invasion of epithelial cells - Erwinia pyrifoliae DSM 12163
KEGG pathway epr05100
Organism: Erwinia pyrifoliae DSM 12163 (Prokaryotes > Bacteria > Enterobacteria > Erwinia)
Genes are placed on KEGG's reference pathway by orthology. The organism may not use every step.
Class: Human Diseases > Infectious disease: bacterial

Genes:
* inlA (EPYR_02736): Internalin-A precursor [K13730]
* eaeH (EPYR_03550): putative AT-3 family protein [K13735]
* eaeH (EPYR_03555): putative AT-3 family protein [K13735]
* eaeH (EPYR_03560): putative AT-3 family protein [K13735]
* eaeH (EPYR_03565): putative AT-3 family protein [K13735]
* sipD (EPYR_02139): Cell invasion protein SipD [K13287]
* sipB (EPYR_02141): Cell invasion protein SipB [K13285]
